A KEGG organism pathway
Organism: Clostridium cellulovorans (Prokaryotes > Bacteria > Clostridia > Clostridium)
Projected from a reference pathway through KEGG orthologs, so not all of it need apply to this organism.

Genes:
* Clocel_2970: DNA-(apurinic or apyrimidinic site) lyase [K03660; EC 3.2.2.-, 4.2.99.18]
* Clocel_1332: endonuclease III [K10773; EC 3.2.2.-, 4.2.99.18]
* Clocel_0606: uracil-DNA glycosylase [K03648; EC 3.2.2.27]
* Clocel_1348: DNA-3-methyladenine glycosylase [K03652; EC 3.2.2.21]
* Clocel_4117: DNA glycosylase/AP lyase, H2TH DNA-binding [K10563; EC 3.2.2.23, 4.2.99.18]
* Clocel_4116: exodeoxyribonuclease III Xth [K01142; EC 3.1.11.2]
* Clocel_0970: apurinic endonuclease Apn1 [K01151; EC 3.1.21.2]
* Clocel_2730: DNA polymerase I [K02335; EC 2.7.7.7]
* Clocel_2371: single-stranded-DNA-specific exonuclease RecJ [K07462; EC 3.1.-.-]
* Clocel_1372: DNA ligase, NAD-dependent [K01972; EC 6.5.1.2]

The pathway described above: Base excision repair - Clostridium cellulovorans
KEGG pathway ccb03410
Class: Genetic Information Processing > Replication and repair

Base excision repair (BER) is the predominant DNA damage repair pathway for the processing of small base lesions, derived from oxidation and alkylation damages. BER is normally defined as DNA repair initiated by lesion-specific DNA glycosylases and completed by either of the two sub-pathways: short-patch BER where only one nucleotide is replaced and long-patch BER where 2-13 nucleotides are replaced. Each sub-pathway of BER relies on the formation of protein complexes that assemble at the site of the DNA lesion and facilitate repair in a coordinated fashion. This process of complex formation appears to provide an increase in specificity and efficiency to the BER pathway, thereby facilitating the maintenance of genome integrity by preventing the accumulation of highly toxic repair intermediates.
